A KEGG organism pathway
Organism: Vulgatibacter incomptus (Prokaryotes > Bacteria > Myxococcota > Vulgatibacter)
Derived from the reference map by orthology, which does not show that the pathway is active here.

Reaction sequence 1 (genes listed for only part of it)
(1) D-Glyceraldehyde 3-phosphate + Pyruvate <=> 1-Deoxy-D-xylulose 5-phosphate. Pyruvate + D-Glyceraldehyde 3-phosphate <=> 1-Deoxy-D-xylulose 5-phosphate + CO2 (R05636, EC 2.2.1.7). Catalysed by 1-deoxy-D-xylulose-5-phosphate synthase: AKJ08_1262.
(2) 1-Deoxy-D-xylulose 5-phosphate => 2-C-Methyl-D-erythritol 4-phosphate. 2-C-Methyl-D-erythritol 4-phosphate + NADP+ <=> 1-Deoxy-D-xylulose 5-phosphate + NADPH + H+ (R05688, EC 1.1.1.267). Catalysed by 1-deoxy-D-xylulose-5-phosphate reductoisomerase: AKJ08_1749.
(3) 2-C-Methyl-D-erythritol 4-phosphate => 4-(Cytidine 5'-diphospho)-2-C-methyl-D-erythritol. 2-C-Methyl-D-erythritol 4-phosphate + CTP <=> 4-(Cytidine 5'-diphospho)-2-C-methyl-D-erythritol + Diphosphate (R05633, EC 2.7.7.60). Catalysed by 2-C-methyl-D-erythritol 4-phosphate cytidylyltransferase / 2-C-methyl-D-erythritol 2,4-cyclodiphosphate synthase: AKJ08_1118.
(4) 4-(Cytidine 5'-diphospho)-2-C-methyl-D-erythritol => 2-Phospho-4-(cytidine 5'-diphospho)-2-C-methyl-D-erythritol. 4-(Cytidine 5'-diphospho)-2-C-methyl-D-erythritol + ATP <=> 2-Phospho-4-(cytidine 5'-diphospho)-2-C-methyl-D-erythritol + ADP (R05634, EC 2.7.1.148). Catalysed by 4-diphosphocytidyl-2-C-methyl-D-erythritol kinase: AKJ08_2310.
(5) 2-Phospho-4-(cytidine 5'-diphospho)-2-C-methyl-D-erythritol => 2-C-Methyl-D-erythritol 2,4-cyclodiphosphate. 2-Phospho-4-(cytidine 5'-diphospho)-2-C-methyl-D-erythritol <=> 2-C-Methyl-D-erythritol 2,4-cyclodiphosphate + CMP (R05637, EC 4.6.1.12). Catalysed by 2-C-methyl-D-erythritol 4-phosphate cytidylyltransferase / 2-C-methyl-D-erythritol 2,4-cyclodiphosphate synthase: AKJ08_1118.
(6) 2-C-Methyl-D-erythritol 2,4-cyclodiphosphate => 1-Hydroxy-2-methyl-2-butenyl 4-diphosphate. 2-C-Methyl-D-erythritol 2,4-cyclodiphosphate + 2 Reduced ferredoxin <=> 1-Hydroxy-2-methyl-2-butenyl 4-diphosphate + H2O + 2 Oxidized ferredoxin (R08689, EC 1.17.7.1). Catalysed by (E)-4-hydroxy-3-methylbut-2-enyl-diphosphate synthase: AKJ08_1728. Alternatively: 1-Hydroxy-2-methyl-2-butenyl 4-diphosphate + H2O + Oxidized flavodoxin <=> 2-C-Methyl-D-erythritol 2,4-cyclodiphosphate + Reduced flavodoxin (R10859, EC 1.17.7.3). Catalysed by (E)-4-hydroxy-3-methylbut-2-enyl-diphosphate synthase: AKJ08_1728.
(7) 1-Hydroxy-2-methyl-2-butenyl 4-diphosphate => Isopentenyl diphosphate. 1-Hydroxy-2-methyl-2-butenyl 4-diphosphate + 2 Reduced ferredoxin + 2 H+ <=> Isopentenyl diphosphate + 2 Oxidized ferredoxin + H2O (R05884, EC 1.17.7.4). Catalysed by 4-hydroxy-3-methylbut-2-en-1-yl diphosphate reductase: AKJ08_1922.
(8) Isopentenyl diphosphate <=> Dimethylallyl diphosphate. Reaction R01123. No gene is listed for this step.

Reaction sequence 2
(1) Dimethylallyl diphosphate + Isopentenyl diphosphate => Geranyl diphosphate. Dimethylallyl diphosphate + Isopentenyl diphosphate <=> Diphosphate + Geranyl diphosphate (R01658, EC 2.5.1.1). Catalysed by geranylgeranyl diphosphate synthase, type II: AKJ08_1029.
(2) Geranyl diphosphate + Isopentenyl diphosphate => trans,trans-Farnesyl diphosphate. Geranyl diphosphate + Isopentenyl diphosphate <=> Diphosphate + trans,trans-Farnesyl diphosphate (R02003, EC 2.5.1.10). Catalysed by geranylgeranyl diphosphate synthase, type II: AKJ08_1029.
(3) trans,trans-Farnesyl diphosphate + Isopentenyl diphosphate => Geranylgeranyl diphosphate. trans,trans-Farnesyl diphosphate + Isopentenyl diphosphate <=> Diphosphate + Geranylgeranyl diphosphate (R02061, EC 2.5.1.29). Catalysed by geranylgeranyl diphosphate synthase, type II: AKJ08_1029.

Further reactions
* Acetyl-CoA <=> Acetoacetyl-CoA. 2 Acetyl-CoA <=> CoA + Acetoacetyl-CoA (R00238, EC 2.3.1.9). Catalysed by acetyl-CoA C-acetyltransferase: AKJ08_1204.
* trans-Anhydromevalonate 5-phosphate => Isopentenyl phosphate. trans-Anhydromevalonate 5-phosphate <=> Isopentenyl phosphate + CO2 (R12895, EC 4.1.1.126). Catalysed by flavin prenyltransferase: AKJ08_0217.
* 1-Hydroxy-2-methyl-2-butenyl 4-diphosphate => Dimethylallyl diphosphate. Dimethylallyl diphosphate + 2 Oxidized ferredoxin + H2O <=> 1-Hydroxy-2-methyl-2-butenyl 4-diphosphate + 2 Reduced ferredoxin + 2 H+ (R08210, EC 1.17.7.4). Catalysed by 4-hydroxy-3-methylbut-2-en-1-yl diphosphate reductase: AKJ08_1922.
* trans,trans-Farnesyl diphosphate => di-trans,poly-cis-Undecaprenyl diphosphate. trans,trans-Farnesyl diphosphate + 8 Isopentenyl diphosphate <=> di-trans,poly-cis-Undecaprenyl diphosphate + 8 Diphosphate (R06447, EC 2.5.1.31). Catalysed by undecaprenyl diphosphate synthase: AKJ08_1751.
* trans,trans-Farnesyl diphosphate => all-trans-Octaprenyl diphosphate. trans,trans-Farnesyl diphosphate + 5 Isopentenyl diphosphate <=> all-trans-Octaprenyl diphosphate + 5 Diphosphate (R09248, EC 2.5.1.90). Catalysed by octaprenyl-diphosphate synthase: AKJ08_0215.

The pathway described above: Terpenoid backbone biosynthesis - Vulgatibacter incomptus
KEGG pathway vin00900
Class: Metabolism > Metabolism of terpenoids and polyketides
